Organism: Lachnellula willkommii. Proteins placed by automatic annotation (unreviewed entries).

Other members. Genes: pbn1 (LAWI1_G008971, A0A559LY69), GPI10 (LAWI1_G008182, A0A559LZT9), gpi2 (LAWI1_G008627, A0A559LZU5), gwt1 (LAWI1_G007302, A0A559M3T7), LAWI1_G006689 (A0A559M8S8), mcd-4 (LAWI1_G003110, A0A559MBP4), gpi-11 (LAWI1_G004961, A0A559ME96), GPI13 (LAWI1_G002697, A0A559MES0), PIGU (LAWI1_G006050, A0A559MGI8), gpi17 (LAWI1_G002085, A0A559MHD9), GPI18 (LAWI1_G002433, A0A559MII0), GPI8 (LAWI1_G002924, A0A559MKE5), gpi3 (LAWI1_G000263, A0A559MMG8)

Pathway: glycosylphosphatidylinositol-anchor biosynthesis (glycolipid biosynthesis) in Lachnellula willkommii.
